Amino acid metabolism > biosynthesis > aspartate family > aspartate-derived amino acids > methionine > salvage pathway > methylthioribose-1-phosphate isomerase (MTI)
Chlamydomonas reinhardtii, MapMan bin assignment (PLAZA 5.0)

Identifier: 4.1.2.2.6.4.3
Parent bin: Amino acid metabolism > biosynthesis > aspartate family > aspartate-derived amino acids > methionine > salvage pathway

Genes assigned to this bin (1):
- CHLRE_16g673550v5 (uncharacterized protein)
